ATP2B2
Organism: Homo sapiens
Evidence: text mining, prediction, high-throughput screens or automatic expansion of pathway diagrams; not curated as such by hand
Identifier: Q01814
Protein name: Plasma membrane calcium-transporting ATPase 2

Text-mined or predicted regulation:
1. Transcription factors without a cited paper, each regulates transcription of ATP2B2: AHR, ARNT, ASCL1, BHLHE22, EBF1, ESRRA, HHEX, HIF1A, HSF1, MAX, MEIS1, NME2, NR2F1, PAX8, PBX2, REST, RUNX1, SIX2, SMAD1, SPIB, USF1, USF2, ZKSCAN1, ZNF143, ZNF24, ZNF92 [ReMap, DoRothEA confidence D]; CEBPA, EGR1, ETS1, FOS, FOXA1, FOXP1, GATA3, STAT1, TP53 [PAZAR, DoRothEA confidence D]; CTCF, HNF4A, MITF [PAZAR, ReMap, DoRothEA confidence B]; E2F1 [HOCOMOCO, PAZAR, DoRothEA confidence C]; HNF4G, NR2F6, RXRA [JASPAR, ReMap, DoRothEA confidence C]; SOX2 [ARACNe-GTEx, PAZAR, DoRothEA confidence D]; TFAP2C [JASPAR, PAZAR, ReMap, DoRothEA confidence B]; TFAP4, ZBTB7A [HOCOMOCO, ReMap, DoRothEA confidence C]; ZNF263 [HOCOMOCO, PAZAR, ReMap, DoRothEA confidence B]